Ribosome 50S subunit in Anaerotruncus colihominis VE303-02

Genome GCF_023008305.1 (Clostridia); 32 of 33 orthologous groups present.

- RplA, Ribosomal protein L1 (COG0081): K5I23_RS09095 (WP_006876586.1, 230 aa)
- RplB, Ribosomal protein L2 (COG0090): K5I23_RS07830 (WP_006873282.1, 277 aa)
- RplC, Ribosomal protein L3 (COG0087): K5I23_RS07815 (WP_024729487.1, 210 aa)
- RplD, Ribosomal protein L4 (COG0088): K5I23_RS07820 (WP_006873284.1, 207 aa)
- RplE, Ribosomal protein L5 (COG0094): K5I23_RS07875 (WP_024729490.1, 179 aa)
- RplF, Ribosomal protein L6P/L9E (COG0097): K5I23_RS07890 (WP_024729491.1, 181 aa)
- RplI, Ribosomal protein L9 (COG0359): K5I23_RS12035 (WP_006876336.1, 149 aa)
- RplJ, Ribosomal protein L10 (COG0244): K5I23_RS09100 (WP_006876584.1, 176 aa)
- RplK, Ribosomal protein L11 (COG0080): K5I23_RS09090 (WP_006876587.1, 141 aa)
- RplL, Ribosomal protein L7/L12 (COG0222): K5I23_RS09105 (WP_006876583.1, 125 aa)
- RplM, Ribosomal protein L13 (COG0102): K5I23_RS08635 (WP_024729565.1, 142 aa)
- RplN, Ribosomal protein L14 (COG0093): K5I23_RS07865 (WP_024729488.1, 122 aa)
- RplO, Ribosomal protein L15 (COG0200): K5I23_RS07910 (WP_006873266.1, 145 aa)
- RplP, Ribosomal protein L16/L10AE (COG0197): K5I23_RS07850 (WP_006873278.1, 143 aa)
- RplQ, Ribosomal protein L17 (COG0203): K5I23_RS07965 (WP_024729497.1, 113 aa)
- RplR, Ribosomal protein L18 (COG0256): K5I23_RS07895 (WP_006873269.1, 119 aa)
- RplS, Ribosomal protein L19 (COG0335): K5I23_RS01675 (WP_006874144.1, 114 aa)
- RplT, Ribosomal protein L20 (COG0292): K5I23_RS00450 (WP_006875908.1, 117 aa)
- RplU, Ribosomal protein L21 (COG0261): K5I23_RS15475 (WP_024730380.1, 103 aa)
- RplV, Ribosomal protein L22 (COG0091): K5I23_RS07840 (WP_006873280.1, 111 aa)
- RplW, Ribosomal protein L23 (COG0089): K5I23_RS07825 (WP_006873283.1, 98 aa)
- RplX, Ribosomal protein L24 (COG0198): K5I23_RS07870 (WP_024729489.1, 107 aa)
- RpmA, Ribosomal protein L27 (COG0211): K5I23_RS15480 (WP_006875311.1, 85 aa)
- RpmB, Ribosomal protein L28 (COG0227): K5I23_RS09620 (WP_024729663.1, 62 aa)
- RpmC, Ribosomal protein L29 (COG0255): K5I23_RS07855 (WP_006873277.1, 66 aa)
- RpmD, Ribosomal protein L30/L7E (COG1841): K5I23_RS07905 (WP_006873267.1, 59 aa)
- RpmE, Ribosomal protein L31 (COG0254): K5I23_RS16675 (WP_006875660.1, 67 aa)
- RpmF, Ribosomal protein L32 (COG0333): K5I23_RS09200 (WP_006876559.1, 60 aa)
- RpmG, Ribosomal protein L33 (COG0267): K5I23_RS09075 (WP_006876590.1, 49 aa)
- RpmH, Ribosomal protein L34 (COG0230): K5I23_RS06985 (WP_024731371.1, 44 aa)
- RpmI, Ribosomal protein L35 (COG0291): K5I23_RS00455 (WP_006875909.1, 65 aa)
- RpmJ, Ribosomal protein L36 (COG0257): K5I23_RS07940 (WP_024729495.1, 37 aa)
Not found in this genome: RplY (COG1825)
